EMBL GEMs Desemzia incerta DSM 20581: Galactose metabolism
Organism: Desemzia incerta DSM 20581
6 reactions and 4 genes.
The model file names no subsystems; reactions are grouped by the subsystem or pathway that their identifiers have in BiGG, VMH, KEGG or MetaCyc, so a group may be only a fragment of its pathway.

- H2O + Lactose-6-phosphate → D-Glucose + D-Galactose 6-phosphate in the cytosol. 6-phospho-beta-galactosidase, encoded by WP_092479231.1.
- D-Galactose 6-phosphate ⇌ D-Tagatose 6-phosphate in the cytosol. Galactose-6-phosphate isomerase, no gene assigned.
- Alpha-D-Galactose 1-phosphate + H+ + UTP ⇌ Diphosphate + UDPgalactose in the cytosol. Galactose 1 phosphate uridylyltransferase (EC 2.7.7.64), encoded by WP_092480504.1.
- H2O + Raffinose → D-Galactose + Sucrose in the cytosol. Raffinose galactohydrolase (EC 3.2.1.22), encoded by WP_092479354.1.
- H2O + Tryptophanyl-beta-D-glucuronide → D-Glucuronate + H+ + L-Tryptophan in the cytosol. Beta-glucuronidase (tryptophanyl), encoded by WP_092480609.1.
- L-Tryptophan + UDP-D-glucuronate ⇌ UDP + Tryptophanyl-beta-D-glucuronide in the cytosol. Glucuronosyltransferase (tryptophanyl), no gene assigned.